# Glycerolipid metabolism - Klebsiella aerogenes KCTC 2190
KEGG pathway eae00561
Organism: Klebsiella aerogenes KCTC 2190 (Prokaryotes > Bacteria > Enterobacteria > Klebsiella)
Derived from the reference map by orthology, which does not show that the pathway is active here.
Class: Metabolism > Lipid metabolism

## Reactions
- sn-Glycerol 3-phosphate => 1-Acyl-sn-glycerol 3-phosphate. sn-Glycerol 3-phosphate + Acyl-CoA <=> 1-Acyl-sn-glycerol 3-phosphate + CoA (R00851, EC 2.3.1.15). Catalysed by glycerol-3-phosphate O-acyltransferase: EAE_08420.
- 1-Acyl-sn-glycerol 3-phosphate => Phosphatidate. Phosphatidate + CoA <=> 1-Acyl-sn-glycerol 3-phosphate + Acyl-CoA (R02241, EC 2.3.1.51). Catalysed by 1-acyl-sn-glycerol-3-phosphate acyltransferase: EAE_03525.
- Glycerol => sn-Glycerol 3-phosphate. ATP + Glycerol <=> ADP + sn-Glycerol 3-phosphate (R00847, EC 2.7.1.30). Catalysed by glycerol kinase: EAE_06510, EAE_13580.
- Acyl phosphate + sn-Glycerol 3-phosphate => 1-Acyl-sn-glycerol 3-phosphate. Acyl phosphate + sn-Glycerol 3-phosphate <=> 1-Acyl-sn-glycerol 3-phosphate + Orthophosphate (R12241, EC 2.3.1.275). Catalysed by acyl phosphate:glycerol-3-phosphate acyltransferase: EAE_03665.
- 1,2-Diacyl-sn-glycerol => Phosphatidate. ATP + 1,2-Diacyl-sn-glycerol <=> ADP + Phosphatidate (R02240, EC 2.7.1.107). Catalysed by diacylglycerol kinase (ATP): EAE_08425.
- Digalactosyl-diacylglycerol => 1,2-Diacyl-3-beta-D-galactosyl-sn-glycerol. Digalactosyl-diacylglycerol + H2O <=> 1,2-Diacyl-3-beta-D-galactosyl-sn-glycerol + D-Galactose (R04470, EC 3.2.1.22). Catalysed by alpha-galactosidase: EAE_08760.
- Glycerol <=> Glycerone. Glycerol + NAD+ <=> Glycerone + NADH + H+ (R01034, EC 1.1.1.6). Catalysed by glycerol dehydrogenase: EAE_03845, gldA (EAE_07615).
- Glycerone => Glycerone phosphate. Phosphoenolpyruvate + Glycerone <=> Pyruvate + Glycerone phosphate (R01012, EC 2.7.1.121). Catalysed by phosphoenolpyruvate---glycerone phosphotransferase subunit DhaK: EAE_03850; phosphoenolpyruvate---glycerone phosphotransferase subunit DhaL: EAE_03855; phosphoenolpyruvate---glycerone phosphotransferase subunit DhaM: EAE_03860.
- D-Glycerate => 2-Phospho-D-glycerate. D-Glycerate + ATP <=> 2-Phospho-D-glycerate + ADP (R08572, EC 2.7.1.165). Catalysed by glycerate 2-kinase: EAE_01980, EAE_04090.
- Glycerol <=> D-Glyceraldehyde. Glycerol + NADP+ <=> D-Glyceraldehyde + NADPH + H+ (R01041, EC 1.1.1.2). Catalysed by alcohol dehydrogenase (NADP+): EAE_06675.
- Acyl-[acyl-carrier protein] => Acyl phosphate. Acyl-[acyl-carrier protein] + Orthophosphate <=> Acyl phosphate + Acyl-carrier protein (R12240, EC 2.3.1.274). Catalysed by phosphate acyltransferase: EAE_16360.

## Compounds on the reference map, across all species
UDP-glucose; Acyl-CoA; sn-Glycerol 3-phosphate; D-Glucose 1-phosphate; Glycerone phosphate; Glycerol; Fatty acid; Acyl-[acyl-carrier protein]; Glycerone; 3-Phospho-D-glycerate; D-Glycerate; Phosphatidate; Triacylglycerol; D-Glyceraldehyde; 2-Phospho-D-glycerate; 1,2-Diacyl-sn-glycerol; 1-Acyl-sn-glycerol 3-phosphate; 3-Hydroxypropanal; 1-Acylglycerol; Acyl phosphate; Propane-1,3-diol; 1,2-Diacyl-3-beta-D-galactosyl-sn-glycerol; 3-D-Glucosyl-1,2-diacylglycerol; 2-Acyl-3-O-(beta-D-galactosyl)-sn-glycerol; 1,2-Diacyl-3-[3-(alpha-D-N-acetylneuraminyl)-beta-D-galactosyl]-sn-glycerol; 3-beta-D-Galactosyl-sn-glycerol; Digalactosyl-diacylglycerol; Acyl1-monogalactosyl-diacylglycerol; Diglucosyldiacylglycerol; Glycerophosphoglycoglycerolipid; Lipoteichoic acid; 1,2-Diacyl-3-alpha-D-glucosyl-sn-glycerol; alpha-Kojibiosyldiacylglycerol; UDP-6-sulfoquinovose; Sulfoquinovosyldiacylglycerol; Glycerophosphoglycoglycerolipid; Lipoteichoic acid; 1,2-Diacyl-3-O-[beta-D-galactosyl-(1->6)-beta-D-galactosyl]-sn-glycerol

## Related pathways
- Glycolysis / Gluconeogenesis; Fatty acid degradation; Glycerophospholipid metabolism
